# Nutrient uptake > nitrogen assimilation > ammonium assimilation > glutamate synthase activities > Fd-dependent glutamate synthase (Fd-GOGAT)

Organism: Utricularia gibba
Source: MapMan bin assignment (PLAZA 5.0)

Genes assigned to this bin (1):
- unitig_37.g12790

Identifier: 25.1.4.2.1
Parent bin: Nutrient uptake > nitrogen assimilation > ammonium assimilation > glutamate synthase activities
